# Escherichia albertii NIAH_Bird_3

Carbohydrate-active enzymes of this genome, by CAZy family (locus or protein name [GenBank protein]).
Taxonomy ID: 208962
Lineage: cellular organisms; Bacteria; Pseudomonadati; Pseudomonadota; Gammaproteobacteria; Enterobacterales; Enterobacteriaceae; Escherichia
Glycoside Hydrolases (GH) in 41 proteins; GlycosylTransferases (GT) in 38 proteins; Carbohydrate Esterases (CE) in 4 proteins; Carbohydrate-Binding Modules (CBM) in 7 proteins

GH1 (2): EAB3F_1328 [BAT35069.1]; EAB3F_2593 (BglA) [BAT36334.1]
GH2 (2): EAB3F_2810 (EbgA) [BAT36551.1]; EAB3F_0300 (LacZ) [BAT34041.1]
GH3 (2): EAB3F_1010 (NagZ) [BAT34751.1]; EAB3F_1905 (BglX) [BAT35646.1]
GH4 (4): EAB3F_0639 (fragment) [BAT34380.1]; EAB3F_1489 (ChbF) [BAT35230.1]; EAB3F_0640 (fragment) [BAT34381.1]; EAB3F_3403 [BAT37144.1]
GH8 (1): EAB3F_3238 (BcsZ) [BAT36979.1]
GH13 (2): EAB3F_4021 (TreC) [BAT37762.1]; EAB3F_1666 (AmyA) [BAT35407.1]
GH23 (4): EAB3F_4114 (SlT) [BAT37855.1]; EAB3F_2272 [BAT36013.1]; EAB3F_1072 (EmtA) [BAT34813.1]; EAB3F_2669 (MltC) [BAT36410.1]
GH23+CBM50+CBM50 (1): EAB3F_0207 (MltD) [BAT33948.1]
GH24 (2): EAB3F_0763 [BAT34504.1]; EAB3F_1738 [BAT35479.1]
GH25 (1): EAB3F_1874 [BAT35615.1]
GH31 (1): EAB3F_3593 (YihQ) [BAT37334.1]
GH32 (1): EAB3F_2465 [BAT36206.1]
GH37 (2): EAB3F_1082 (TreA) [BAT34823.1]; EAB3F_3227 (TreF) [BAT36968.1]
GH63 (1): EAB3F_2814 (YgjK) [BAT36555.1]
GH73 (1): EAB3F_0985 (FlgJ) [BAT34726.1]
GH77 (1): EAB3F_3101 (MalQ) [BAT36842.1]
GH102 (1): EAB3F_2498 (MltA) [BAT36239.1]
GH103 (1): EAB3F_2382 (MltB) [BAT36123.1]
GH104 (1): EAB3F_3641 (fragment) [BAT37382.1]
GH127 (1): EAB3F_3286 [BAT37027.1]
GH186 (2): EAB3F_0956 (MdoG) [BAT34697.1]; EAB3F_1251 (MdoD) [BAT34992.1]
GHnc (4): EAB3F_2533 [BAT36274.1]; EAB3F_3878 [BAT37619.1]; EAB3F_3270 (BaX) [BAT37011.1]; EAB3F_1001 (YceG) [BAT34742.1]
GT2 (5): EAB3F_3317 (YibD) [BAT37058.1]; EAB3F_3240 (BcsA) [BAT36981.1]; EAB3F_1833 [BAT35574.1]; EAB3F_0957 (MdoH) [BAT34698.1]; EAB3F_2021 (ArnC) [BAT35762.1]
GT4 (5): EAB3F_3329 (RfaB) [BAT37070.1]; EAB3F_1832 [BAT35573.1]; EAB3F_3324 (RfaG) [BAT37065.1]; EAB3F_3332 (RfaG) [BAT37073.1]; EAB3F_3779 [BAT37520.1]
GT5 (1): EAB3F_3119 (GlgA) [BAT36860.1]
GT8 (3): EAB3F_3328 (RfaI) [BAT37069.1]; EAB3F_3327 (RfaJ) [BAT37068.1]; EAB3F_3330 [BAT37071.1]
GT9 (3): EAB3F_3321 (RfaF) [BAT37062.1]; EAB3F_3333 (RfaQ) [BAT37074.1]; EAB3F_3322 (RfaC) [BAT37063.1]
GT19 (1): EAB3F_0186 (LpxB) [BAT33927.1]
GT20 (1): EAB3F_1639 (OtsA) [BAT35380.1]
GT26 (1): EAB3F_3511 (RffM) [BAT37252.1]
GT28 (1): EAB3F_0094 (MurG) [BAT33835.1]
GT30 (1): EAB3F_3334 (WaaA) [BAT37075.1]
GT35 (2): EAB3F_3118 (GlgP) [BAT36859.1]; EAB3F_3102 (MalP) [BAT36843.1]
GT44 (1): EAB3F_2674 [BAT36415.1]
GT51 (4): EAB3F_2238 (PbpC) [BAT35979.1]; EAB3F_0152 (MrcB) [BAT33893.1]; EAB3F_3080 (MrcA) [BAT36821.1]; EAB3F_2931 (MtgA) [BAT36672.1]
GT56 (1): EAB3F_3509 (RffT) [BAT37250.1]
GT73 (1): EAB3F_3325 (RfaZ) [BAT37066.1]
GT83 (1): EAB3F_2024 (ArnT) [BAT35765.1]
GT119 (2): EAB3F_0093 (FtsW) [BAT33834.1]; EAB3F_0529 (MrdB) [BAT34270.1]
GT120 (1): EAB3F_3510 (WzyE) [BAT37251.1]
GT121 (1): EAB3F_3323 (RfaL) [BAT37064.1]
GT122 (1): EAB3F_1834 (WzY) [BAT35575.1]
GTnc (1): EAB3F_4044 [BAT37785.1]
CE8 (1): EAB3F_0661 (YbhC) [BAT34402.1]
CE9 (2): EAB3F_2865 (AgaA) [BAT36606.1]; EAB3F_0561 (NagA) [BAT34302.1]
CE11 (1): EAB3F_0100 (LpxC) [BAT33841.1]
CBM34+GH13 (1): EAB3F_0336 (MalZ) [BAT34077.1]
CBM48+GH13 (2): EAB3F_3122 (GlgB) [BAT36863.1]; EAB3F_3121 (GlgX) [BAT36862.1]
CBM50 (3): EAB3F_2557 (YgeR) [BAT36298.1]; EAB3F_2426 (NlpD) [BAT36167.1]; EAB3F_1607 (YebA) [BAT35348.1]